Organism: Lupinus albus
Source: MapMan bin assignment (PLAZA 5.0)

Genes assigned to this bin (17):
Lalb_Chr01g0009351, Lalb_Chr01g0017021, Lalb_Chr03g0031991, Lalb_Chr05g0227921, Lalb_Chr07g0186701, Lalb_Chr09g0320021, Lalb_Chr09g0335101, Lalb_Chr10g0097701, Lalb_Chr11g0075961, Lalb_Chr12g0205391, Lalb_Chr13g0294921, Lalb_Chr16g0376501, Lalb_Chr17g0340121, Lalb_Chr18g0060591, Lalb_Chr20g0123091, Lalb_Chr22g0353021, Lalb_Chr25g0286711

MapMan bin: Cell wall organisation > cell wall proteins > hydroxyproline-rich glycoprotein activities > arabinogalactan-protein activities > Xylogen-type arabinogalactan protein (XYP/XYLP)
Identifier: 21.4.1.1.4
Parent bin: Cell wall organisation > cell wall proteins > hydroxyproline-rich glycoprotein activities > arabinogalactan-protein activities
